Organism: Sterolibacterium denitrificans. Proteins placed by automatic annotation (unreviewed entries).

Member: phosphoenolpyruvate carboxykinase (GTP) (EC 4.1.1.32). Genes: pckG (SDENCHOL_11000, A0A7Z7MUT0)
  oxaloacetate + GTP = phosphoenolpyruvate + GDP + CO2 [RHEA:10388]
Member: pyruvate, water dikinase (EC 2.7.9.2). Genes: ppsA (SDENCHOL_11334, A0A7Z7MVI3)
  pyruvate + ATP + H2O = phosphoenolpyruvate + AMP + phosphate + 2 H(+) [RHEA:11364]
Member: glucose-6-phosphate isomerase (EC 5.3.1.9). Genes: pgi (SDENCHOL_10947, A0A7Z7HQC8)
  alpha-D-glucose 6-phosphate = beta-D-fructose 6-phosphate [RHEA:11816]
Member: triose-phosphate isomerase (EC 5.3.1.1). Genes: tpiA (SDENCHOL_11107, A0A7Z7MV97)
  D-glyceraldehyde 3-phosphate = dihydroxyacetone phosphate [RHEA:18585]

Pathway: gluconeogenesis (carbohydrate biosynthesis) in Sterolibacterium denitrificans.
